# Bacterial secretion system - Kitasatospora albolonga
KEGG pathway kab03070
Organism: Kitasatospora albolonga (Prokaryotes > Bacteria > Actinomycetota > Kitasatospora)
Derived from the reference map by orthology, which does not show that the pathway is active here.
Class: Environmental Information Processing > Membrane transport

[Genes]
B7C62_04125: protein translocase subunit SecD [K03072]
B7C62_31830: protein translocase subunit SecD [K12257]
B7C62_04120: protein translocase subunit SecF [K03074]
B7C62_21825: preprotein translocase subunit SecE [K03073]
B7C62_06435: preprotein translocase subunit SecG [K03075]
B7C62_22145: preprotein translocase subunit SecY [K03076]
B7C62_04130: preprotein translocase subunit YajC [K03210]
B7C62_11030: hypothetical protein [K03217]
B7C62_17285: membrane protein insertase YidC [K03217]
B7C62_11835: preprotein translocase subunit SecA [K03070; EC 7.4.2.8]
B7C62_27315: signal recognition particle-docking protein FtsY [K03110]
B7C62_27345: signal recognition particle protein [K03106; EC 3.6.5.4]
B7C62_02005: Sec-independent protein translocase TatA [K03116]
B7C62_04825: Sec-independent protein translocase TatA [K03116]
B7C62_34645: Sec-independent protein translocase TatA [K03116]
B7C62_24555: Sec-independent protein translocase TatB [K03117]
B7C62_04820: twin arginine-targeting protein translocase TatC [K03118]
